Organism: Cricetibacter osteomyelitidis. Proteins placed by automatic annotation (unreviewed entries).

Member: preQ1 synthase (EC 1.7.1.13). Genes: queF (EDC44_12433, A0A4V2T148)
  7-aminomethyl-7-carbaguanine + 2 NADP(+) = 7-cyano-7-carbaguanine + 2 NADPH + 3 H(+) [RHEA:13409]
Member: tRNA-guanosine(34) preQ1 transglycosylase (EC 2.4.2.29). Genes: tgt (EDC44_10321, A0A4R2T7J7)
  7-aminomethyl-7-carbaguanine + guanosine(34) in tRNA = 7-aminomethyl-7-carbaguanosine(34) in tRNA + guanine [RHEA:24104]
Member: S-adenosylmethionine:tRNA ribosyltransferase-isomerase (EC 2.4.99.17). Genes: queA (EDC44_10346, A0A4R2T1T1)
  7-aminomethyl-7-carbaguanosine(34) in tRNA + S-adenosyl-L-methionine = epoxyqueuosine(34) in tRNA + adenine + L-methionine + 2 H(+) [RHEA:32155]
Member: epoxyqueuosine reductase (EC 1.17.99.6). Genes: queH (EDC44_103136, A0A4R2T4J1)
  epoxyqueuosine(34) in tRNA + AH2 = queuosine(34) in tRNA + A + H2O [RHEA:32159]

Pathway: tRNA-queuosine biosynthesis (trna modification) in Cricetibacter osteomyelitidis.
